Organism: Adhaeretor mobilis HG15A2, genome GCF_007741515.1 (Planctomycetota); 4 of 37 orthologous groups of one pathway present.

- SctL, Flagellar biosynthesis/Type III secretion system stator protein FliH/YscL/OrgB/HrpE, SctL family (COG1317): HG15A2_RS16035 (WP_145061279.1, 221 aa)
- SctN, Flagellar biosynthesis/Type III secretion system ATPase FliI/YscN/InvC/EscN, SctN family (COG1157): HG15A2_RS16030 (WP_246117757.1, 452 aa)
- SctQ, Flagellar biosynthesis/Type III secretion system protein FliN/YscQ/SpaO/HrcQ, SctQ family (COG1886): HG15A2_RS01890 (WP_145057284.1, 162 aa), HG15A2_RS15980 (WP_145061260.1, 156 aa)
- YopM, Type III secretion system effector YopM, contains leucine-rich repeats (COG4886): HG15A2_RS12910 (WP_218931939.1, 407 aa), HG15A2_RS21310 (WP_145063122.1, 389 aa), HG15A2_RS22445 (WP_145063529.1, 408 aa)
Not found in this genome: FlgN (COG3418), MltE (COG0741), LcrH (COG6021), LcrQ (COG6030), SctA (COG6009), SctB (COG6010), SctD (COG6011), SctE (COG5613), SctF (COG6012), SctG (COG3126), SctI (COG6013), SctJ (COG4669), SctK (COG6014), SctO (COG6015), SctP (COG6016), SctR (COG4790), SctS (COG4794), SctT (COG4791), SctU (COG4792), SctV (COG4789), SctW (COG6017), SycN (COG6023), TyeA (COG6024), YlqH (COG2257), YopE (COG6025), YopH (COG5599), YopP (COG6026), YopR (COG6028), YopT (COG6029), YscB (COG6020), YscE (COG6019), YscG (COG6018), YscX (COG6022)

Pathway or system: Type III secretion system.
